Purine metabolism in Candidatus Phytoplasma mali
Subsystem of KBase model GCF_000026205.1, a genome-scale metabolic model of Candidatus Phytoplasma mali. It holds 22 reactions and 7 genes.
The model file names no subsystems; reactions are grouped by the subsystem or pathway that their identifiers have in BiGG, VMH, KEGG or MetaCyc, so a group may be only a fragment of its pathway.

reaction | equation | compartment | EC | gene rule | PMID
rxn00097_c0: ATP:AMP phosphotransferase | ATP + AMP + H+ ⇌ 2 ADP | cytosol | 2.7.4.3 | ATP_RS02565 and ATP_RS00160 | -
rxn04457_c0: rxn04457 | 5-Hydroxy-2-oxo-4-ureido-2,5-dihydro-1H-imidazole-5-carboxylate → CO2 + (R)-Allantoin | cytosol | - | - | -
rxn01352_c0: dGTP triphosphohydrolase | H2O + dGTP ⇌ Deoxyguanosine + Triphosphate | cytosol | 3.1.5.1 | ATP_RS01235 | -
rxn01509_c0: ATP:(d)GMP phosphotransferase | ATP + H+ + dGMP ⇌ ADP + dGDP | cytosol | 2.7.4.12, 2.7.4.8 | ATP_RS02455 | -
rxn05231_c0: 2'-Deoxyadenosine 5'-diphosphate:oxidized-thioredoxin 2'-oxidoreductase | ADP + trdrd → H2O + dADP + trdox | cytosol | 1.17.4.1 | ATP_RS00970 and ATP_RS00975 | -
rxn01127_c0: ATP:dAMP phosphotransferase | ATP + H+ + dAMP ⇌ ADP + dADP | cytosol | 2.7.4.11, 2.7.4.3 | ATP_RS02565 and ATP_RS00160 | -
rxn00303_c0: ATP:GTP 3'-diphosphotransferase | ATP + GTP ⇌ AMP + 2 H+ + Guanosine 5'-triphosphate,3'-diphosphate | cytosol | 2.7.6.5 | ATP_RS00945 | -
rxn05233_c0: 2'-Deoxyguanosine 5'-diphosphate:oxidized-thioredoxin 2'-oxidoreductase | GDP + trdrd → H2O + dGDP + trdox | cytosol | 1.17.4.1 | ATP_RS00970 and ATP_RS00975 | -
rxn00239_c0: ATP:GMP phosphotransferase | ATP + H+ + GMP ⇌ ADP + GDP | cytosol | 2.7.4.8 | ATP_RS02455 | -
rxn14038_c0: ADP-ribose ribophosphohydrolase | AMP + 2 H+ + ribose-5-phosphate → H2O + ADPribose | cytosol | 3.6.1.-, 3.6.1.13, 3.6.1.21 | - | -
rxn01444_c0: ATP:deoxyguanosine 5'-phosphotransferase | ADP + H+ + dGMP → ATP + Deoxyguanosine | cytosol | 2.7.1.113 | - | -
rxn00131_c0: AMP phosphoribohydrolase | ribose-5-phosphate + Adenine → H2O + AMP | cytosol | 3.2.2.4 | - | -
rxn00774_c0: Ribose-5-phosphate:ammonia ligase (ADP-forming) | ATP + NH3 + ribose-5-phosphate → ADP + Phosphate + H+ + 5-Phosphoribosylamine | cytosol | 6.3.4.7 | - | -
rxn02895_c0: 5-Phospho-D-ribosylamine:glycine ligase (ADP-forming) | ATP + Glycine + 5-Phosphoribosylamine → ADP + Phosphate + H+ + GAR | cytosol | 6.3.4.13 | - | -
rxn00327_c0: (S)-ureidoglycolate amidohydrolase (decarboxylating) | CO2 + 2 NH3 + Glyoxalate → H2O + 2 H+ + Ureidoglycolate | cytosol | 3.5.1.116, 3.5.3.19 | - | -
rxn03084_c0: 5'-Phosphoribosylformylglycinamide:L-glutamine amido-ligase (ADP-forming) | H2O + ATP + L-Glutamine + N-Formyl-GAR → ADP + Phosphate + L-Glutamate + H+ + 5'-Phosphoribosylformylglycinamidine | cytosol | 6.3.5.3 | - | -
rxn02937_c0: 2-(Formamido)-N1-(5-phosphoribosyl)acetamidine cyclo-ligase (ADP-forming) | ATP + 5'-Phosphoribosylformylglycinamidine → ADP + Phosphate + H+ + AIR | cytosol | 6.3.3.1 | - | -
rxn01522_c0: xanthine:NAD+ oxidoreductase | NADH + H+ + Urate → H2O + NAD + XAN | cytosol | 1.1.1.204, 1.17.1.4 | - | -
rxn01545_c0: Xanthosine ribohydrolase | D-Ribose + XAN → H2O + Xanthosine | cytosol | 3.2.2.1, 3.2.2.8 | - | -
rxn01297_c0: hypoxanthine:NAD+ oxidoreductase | NADH + H+ + XAN → H2O + NAD + HYXN | cytosol | 1.17.1.4 | - | -
rxn00833_c0: 5'-Inosinate phosphoribohydrolase | ribose-5-phosphate + HYXN → H2O + IMP | cytosol | 3.2.2.12 | - | -
rxn00130_c0: AMP aminohydrolase | NH3 + IMP → H2O + AMP + H+ | cytosol | 3.5.4.17, 3.5.4.6 | - | -

Genes: ATP_RS02565, ATP_RS00160, ATP_RS01235, ATP_RS02455, ATP_RS00970, ATP_RS00975, ATP_RS00945